MapMan bin: Photosynthesis > photophosphorylation > photosystem II > photosynthetic acclimation > non-photochemical quenching (NPQ) > qE/qZ-type quenching > xanthophyll cycle > zeaxanthin epoxidase (ZEP)
Species: Magnolia biondii
Database: MapMan bin assignment (PLAZA 5.0)
Identifier: 1.1.1.5.3.1.2.2
Parent bin: Photosynthesis > photophosphorylation > photosystem II > photosynthetic acclimation > non-photochemical quenching (NPQ) > qE/qZ-type quenching > xanthophyll cycle

Genes assigned to this bin (2):
- MBI01_g33890_MAGBIO
- MBI03_g13473_MAGBIO
